3-deoxy-D-manno-octulosonate biosynthesis in Chitinophaga terrae (ex Kim and Jung 2007)

Class: Carbohydrate biosynthesis. Proteins placed by automatic annotation (unreviewed entries).

Sub-pathway: 3-deoxy-D-manno-octulosonate from D-ribulose 5-phosphate
Step 2 of 3: 3-deoxy-8-phosphooctulonate synthase (EC 2.5.1.55). Genes: SAMN05660909_04746 (A0A1H4FWQ8)
  D-arabinose 5-phosphate + phosphoenolpyruvate + H2O = 3-deoxy-alpha-D-manno-2-octulosonate-8-phosphate + phosphate [RHEA:14053]
